A KEGG organism pathway
Organism: Chryseobacterium fluminis (Prokaryotes > Bacteria > Bacteroidota > Chryseobacterium)
Derived from the reference map by orthology, which does not show that the pathway is active here.

[Reactions]
Ammonia => L-Glutamine. ATP + L-Glutamate + Ammonia <=> ADP + Orthophosphate + L-Glutamine (R00253, EC 6.3.1.2). Catalysed by glutamine synthetase: ODZ84_15040.
L-Glutamate <=> Ammonia. L-Glutamate + NADP+ + H2O <=> 2-Oxoglutarate + Ammonia + NADPH + H+ (R00248, EC 1.4.1.4). Catalysed by glutamate dehydrogenase (NADP+): gdhA (ODZ84_14740).
CO2 => HCO3-. HCO3- + H+ <=> CO2 + H2O (R10092, EC 4.2.1.1). Catalysed by carbonic anhydrase: ODZ84_15615, ODZ84_15630.
2-Nitropropane => Nitrite. Ethylnitronate + Oxygen + Reduced FMN <=> Acetaldehyde + Nitrite + FMN + H2O (R00025, EC 1.13.12.16). Catalysed by nitronate monooxygenase: ODZ84_04285.

[Compounds on the reference map, across all species]
Oxygen; CO2; Ammonia; L-Glutamate; Formate; L-Glutamine; Nitrite; Carbamoyl phosphate; Hydroxylamine; Nitrate; HCO3-; Formamide; Nitric oxide; Nitrogen; Nitrile; Nitrous oxide; Cyanate; Carbamate; Hydrazine; Nitroalkane

This pathway is Nitrogen metabolism - Chryseobacterium fluminis.
KEGG pathway cflu00910
Class: Metabolism > Energy metabolism

The biological process of the nitrogen cycle is a complex interplay among different microorganisms catalyzing different reactions, where nitrogen is found in various oxidation states ranging from +5 in nitrate to -3 in ammonia. The core nitrogen cycle involves four reduction pathways and two oxidation pathways. Nitrogen fixation is the process of reducing atmospheric molecular nitrogen to ammonia, a biologically useful reduced form incorporated into amino acids and other vital compounds. The ability of fixing atmospheric nitrogen by the nitrogenase enzyme complex is present in restricted prokaryotes (diazotrophs). The other reduction pathways are assimilatory nitrate reduction and dissimilatory nitrate reduction both for conversion to ammonia, and denitrification. Denitrification is a respiration in which nitrate or nitrite is reduced as a terminal electron acceptor under low oxygen or anoxic conditions, producing gaseous nitrogen compounds (N2, NO and N2O) to the atmosphere. The two oxidation pathways are nitrification and anaerobic ammonium oxidation (anammox). Nitrification is the oxidation of ammonia (NH3) with oxygen into nitrite followed by the oxidation of nitrite into nitrate. The first step is performed by ammonia-oxidizing microorganisms (e.g., Nitrosomonas and Nitrosococcus) and the second step by nitrite-oxidizing microorganisms (e.g., Nitrobacter). Anammox is a biochemical process of oxidizing ammonium (NH4+) into dinitrogen gas (N2) using nitrite as an electron acceptor. It occurs in the anammoxosome, a membrane bound compartment inside the cytoplasm, of anammox bacteria (e.g., Planctomycetes).

[Related pathways]
Arginine biosynthesis; Alanine, aspartate and glutamate metabolism; Cyanoamino acid metabolism; Glyoxylate and dicarboxylate metabolism; Methane metabolism; Other carbon fixation pathways
